Gut microbiome atlas model msp_0525: Glycerolipid metabolism
Organism: unclassified Muribaculaceae (metagenomic species pangenome msp_0525)
11 reactions.
The model file names no subsystems; reactions are grouped by the subsystem or pathway that their identifiers have in BiGG, VMH, KEGG or MetaCyc, so a group may be only a fragment of its pathway.

reaction | equation | compartment | EC | gene rule | PMID
ATP:glycerone phosphotransferase | ATP + Glycerone => ADP + Glycerone-phosphate | cytosol | 2.7.1.29 | - | -
Glycerol:NAD+ oxidoreductase | NADH + H+ + D-Glyceraldehyde => NAD + Glycerol | cytosol | 1.1.1.1, 1.1.1.2, 1.1.1.21, 1.1.1.72 | - | -
ATP:glycerol 3-phosphotransferase | ATP + Glycerol => ADP + Glycerol-3-phosphate | cytosol | 2.7.1.30 | - | -
acyl-CoA:sn-glycerol-3-phosphate 1-O-acyltransferase | Glycerol-3-phosphate + Acyl-CoA => CoA + 1-Acyl-sn-glycerol 3-phosphate | cytosol | 2.3.1.15 | - | -
1-acylglycerol-3-phosphate O-acyltransferase | 1-Acyl-sn-glycerol 3-phosphate + Acyl-CoA => CoA + 1,2-diacyl-sn-glycerol 3-phosphate | cytosol | 2.3.1.51 | - | -
Glycerol:NADP+ oxidoreductase | NADPH + H+ + D-Glyceraldehyde => NADP + Glycerol | cytosol | 1.1.1.1, 1.1.1.2, 1.1.1.21, 1.1.1.72 | - | -
D-Glyceraldehyde:NAD+ oxidoreductase | H2O + NAD + D-Glyceraldehyde => NADH + 2 H+ + Glycerate | cytosol | 1.2.1.3 | - | -
Phosphatidylglycerol:membrane-derived-oligosaccharide-D-glucose | Phosphatidylglycerol + Diglucosyl-diacylglycerol <=> 1,2-Diacyl-sn-glycerol + Glycerophosphoglycoglycerolipid | cytosol | 2.7.8.20 | - | -
ATP:1,2-diacylglycerol 3-phosphotransferase | ATP + 1,2-Diacyl-sn-glycerol => ADP + 1,2-diacyl-sn-glycerol 3-phosphate | cytosol | 2.7.1.107 | - | -
1,2-Diacyl-sn-glycerol acylhydrolase | H2O + 1,2-Diacyl-sn-glycerol => Carboxylic acid + H+ + Glyceride | cytosol | 3.1.1.3, 3.1.1.79 | - | -
UDP-sulfoquinovose:diacylglycerol alpha-D-sulfoquinovosyltransferase | UDP-6-sulfoquinovose + 1,2-Diacyl-sn-glycerol <=> UDP + SQDG | cytosol | 2.4.1.- | - | -